# Two-component system - Mycobacteroides saopaulense
KEGG pathway msao02020
Organism: Mycobacteroides saopaulense (Prokaryotes > Bacteria > Actinomycetota > Mycobacteroides)
Genes are placed on KEGG's reference pathway by orthology. The organism may not use every step.
Class: Environmental Information Processing > Signal transduction

Two-component signal transduction systems enable bacteria to sense, respond, and adapt to changes in their environment or in their intracellular state. Each two-component system consists of a sensor protein-histidine kinase (HK) and a response regulator (RR). In the prototypical two-component pathway, the sensor HK phosphorylates its own conserved His residue in response to a signal(s) in the environment. Subsequently, the phosphoryl group of HK is transferred onto a specific Asp residue on the RR. The activated RR can then effect changes in cellular physiology, often by regulating gene expression. Two-component pathways thus often enable cells to sense and respond to stimuli by inducing changes in transcription.

[Interactions and regulation (reference wiring, genes placed by orthology)]
Orthophosphate is linked to MYCSP_18805 [senX3] (relation type not given).
MYCSP_18805 [senX3] activates MYCSP_18800 [regX3] by phosphorylation.
MYCSP_18800 [regX3] induces expression of MYCSP_00410 [ALP], MYCSP_03290 [pstS] and MYCSP_18805 [senX3].
Potassium cation activates MYCSP_14815 [kdpD].
MYCSP_14815 [kdpD] activates MYCSP_14810 [kdpE] by phosphorylation.
MYCSP_14810 [kdpE] induces expression of MYCSP_14830 [kdpA], MYCSP_14825 [kdpB] and MYCSP_14820 [kdpC].
MYCSP_04680 [mprB] activates MYCSP_04675 [mprA] by phosphorylation.
MYCSP_04675 [mprA] induces expression of MYCSP_04685 [pepD]/MYCSP_20280 [pepD].
CO is linked to MYCSP_18000 [devS]/MYCSP_10140 [devS] (relation type not given).
MYCSP_18000 [devS]/MYCSP_10140 [devS] activates MYCSP_10145 [devR]/MYCSP_18005 [devR] by phosphorylation.
Nitric oxide is linked to MYCSP_18000 [devS]/MYCSP_10140 [devS] (relation type not given).
Oxygen is linked to MYCSP_04015 [prrB] (relation type not given).
MYCSP_04015 [prrB] activates MYCSP_04020 [prrA]/MYCSP_08385 [prrA] by phosphorylation.
MYCSP_16500 [mtrB] activates MYCSP_16505 [mtrA] by phosphorylation.
MYCSP_16505 [mtrA] induces expression of MYCSP_00005 [dnaA].
MYCSP_14750 [glnD] activates MYCSP_14755 [glnB].

[Genes]
MYCSP_00410: alkaline phosphatase [K01077; EC 3.1.3.1]
MYCSP_17300: alkaline phosphatase [K01113; EC 3.1.3.1]
MYCSP_18805: histidine kinase [K07768; EC 2.7.13.3]
MYCSP_18800: XRE family transcriptional regulator [K07776]
MYCSP_03290: phosphate-binding protein [K02040]
MYCSP_06005: serine protease [K04771; EC 3.4.21.107]
MYCSP_14815: histidine kinase [K07646; EC 2.7.13.3]
MYCSP_14810: Fis family transcriptional regulator [K07667]
MYCSP_14830: potassium-transporting ATPase subunit A [K01546]
MYCSP_14825: potassium transporter KtrB [K01547; EC 7.2.2.6]
MYCSP_14820: potassium ABC transporter ATPase [K01548]
MYCSP_12275: membrane protein [K02259; EC 1.17.99.9]
MYCSP_04680: histidine kinase [K07653; EC 2.7.13.3]
MYCSP_04675: transcriptional regulator [K07669]
MYCSP_04685: serine protease [K08372; EC 3.4.21.-]
MYCSP_20280: serine protease [K08372; EC 3.4.21.-]
MYCSP_16500: histidine kinase [K07654; EC 2.7.13.3]
MYCSP_16505: transcriptional regulator [K07670]
MYCSP_00005: chromosomal replication initiation protein [K02313]
MYCSP_04015: histidine kinase [K07655; EC 2.7.13.3]
MYCSP_04020: transcriptional regulator [K07671]
MYCSP_08385: transcriptional regulator [K07671]
MYCSP_07985: D-alanyl-D-alanine dipeptidase [K08641; EC 3.4.13.22]
MYCSP_08885: peptidase [K07260; EC 3.4.17.14]
MYCSP_20460: citrate lyase subunit beta [K01644; EC 4.1.3.34]
MYCSP_06030: citrate (pro-3S)-lyase [K01644; EC 4.1.3.34]
MYCSP_06080: malate dehydrogenase [K00027; EC 1.1.1.38]
MYCSP_00320: chemotaxis protein CheY [K07684]
MYCSP_18000: histidine kinase [K07682; EC 2.7.13.3]
MYCSP_10140: histidine kinase [K07682; EC 2.7.13.3]
MYCSP_10145: LuxR family transcriptional regulator [K07695]
MYCSP_18005: LuxR family transcriptional regulator [K07695]
MYCSP_01945: conjugal transfer protein [K02283; EC 7.4.2.8]
MYCSP_01950: membrane protein [K12510]
MYCSP_14750: protein-PII uridylyltransferase [K00990; EC 2.7.7.59]
MYCSP_14755: nitrogen regulatory protein P-II 1 [K04751]
MYCSP_08345: glutamine synthetase [K01915; EC 6.3.1.2]
MYCSP_08420: glutamine synthetase [K01915; EC 6.3.1.2]
MYCSP_06495: acetyl-CoA acetyltransferase [K00626; EC 2.3.1.9]
MYCSP_17665: acetyl-CoA acetyltransferase [K00626; EC 2.3.1.9]
MYCSP_02570: acetyl-CoA acetyltransferase [K00626; EC 2.3.1.9]
MYCSP_02630: acetyl-CoA acetyltransferase [K00626; EC 2.3.1.9]
MYCSP_05255: acetyl-CoA acetyltransferase [K00626; EC 2.3.1.9]
MYCSP_19500: acetyl-CoA acetyltransferase [K00626; EC 2.3.1.9]
MYCSP_20760: acetyl-CoA acetyltransferase [K00626; EC 2.3.1.9]
MYCSP_03465: acetyl-CoA acetyltransferase [K00626; EC 2.3.1.9]
MYCSP_03535: acetyl-CoA acetyltransferase [K00626; EC 2.3.1.9]
MYCSP_13300: C4-dicarboxylate transporter [K11103]
MYCSP_06910: C4-dicarboxylate transporter [K11103]
MYCSP_01860: Crp/Fnr family transcriptional regulator [K10914]
MYCSP_11680: cytochrome BD ubiquinol oxidase subunit I [K00425; EC 7.1.1.7]
MYCSP_11685: cytochrome C oxidase assembly protein [K00426; EC 7.1.1.7]
MYCSP_08235: protein tyrosine phosphatase [K25307; EC 3.1.3.48]
MYCSP_22270: 1,4-beta-glucanase [K01179; EC 3.2.1.4]
